Lipoate biosynthesis in Superficieibacter HKU1

Genome GCF_029319185.1 (Gammaproteobacteria); 3 of 3 orthologous groups present.

- LipA, Lipoate synthase (COG0320; EC 2.8.1.8): P0H77_RS07290 (WP_276164239.1, 321 aa)
  [[Fe-S] cluster scaffold protein carrying a second [4Fe-4S](2+) cluster] + N(6)-octanoyl-L-lysyl-[protein] + 2 oxidized [2Fe-2S]-[ferredoxin] + 2 S-adenosyl-L-methionine + 4 H(+) = [[Fe-S] cluster scaffold protein] + N(6)-[(R)-dihydrolipoyl]-L-lysyl-[protein] + 4 Fe(3+) + 2 hydrogen sulfide + 2 5'-deoxyadenosine + 2 L-methionine + 2 reduced [2Fe-2S]-[ferredoxin]
- LipB, Lipoate-protein ligase B (COG0321; EC 2.3.1.181): P0H77_RS07300 (WP_276164241.1, 213 aa)
  octanoyl-[ACP] + L-lysyl-[protein] = N(6)-octanoyl-L-lysyl-[protein] + holo-[ACP] + H(+)
- LplA, Lipoate-protein ligase A (COG0095; EC 6.3.1.20): P0H77_RS04005 (WP_276163671.1, 338 aa)
  L-lysyl-[lipoyl-carrier protein] + (R)-lipoate + ATP = N(6)-[(R)-lipoyl]-L-lysyl-[lipoyl-carrier protein] + AMP + diphosphate + H(+)
